Protein sumoylation in Cutaneotrichosporon oleaginosum

Class: Protein modification. Proteins placed by automatic annotation (unreviewed entries).

Other members. Genes: CC85DRAFT_325947 (A0A0J0XVE5), CC85DRAFT_281875 (A0A0J0XYU2), CC85DRAFT_282718 (A0A0J1BB66)
